Fluorobenzoate degradation - Tardiphaga sp. 709
KEGG pathway tard00364
Organism: Tardiphaga sp. 709 (Prokaryotes > Bacteria > Alphaproteobacteria > Tardiphaga)
Derived from the reference map by orthology, which does not show that the pathway is active here.
Only part of this genome's gene assignments is listed here.
Class: Metabolism > Xenobiotics biodegradation and metabolism

## Reactions
- Bromoxynil => 3,5-Dibromo-4-hydroxybenzamide. Bromoxynil + H2O <=> 3,5-Dibromo-4-hydroxybenzamide (R07780, EC 4.2.1.84). Catalysed by nitrile hydratase subunit alpha: nthA (RSO67_01465); nitrile hydratase subunit beta: nthB (RSO67_01470), nthB (RSO67_11390).
